One subsystem of Gut microbiome atlas model msp_0320, a genome-scale metabolic model of unclassified Prevotella (metagenomic species pangenome msp_0320): 4 reactions.
The model file names no subsystems; reactions are grouped by the subsystem or pathway that their identifiers have in BiGG, VMH, KEGG or MetaCyc, so a group may be only a fragment of its pathway.

1. L-Phenylalanine:2-oxoglutarate aminotransferase, EC 2.6.1.1, 2.6.1.1, 2.6.1.9, 2.6.1.5, 2.6.1.57, 2.6.1.58, 2.6.1.9
   2-Oxoglutarate + L-Phenylalanine <-> L-Glutamate + Phenylpyruvate  (cytosol)

2. S-Adenosyl-L-methionine:caffeoyl-CoA 3-O-methyltransferase, EC 2.1.1.104
   S-Adenosyl-L-methionine + Caffeoyl-CoA -> S-Adenosyl-homocysteine + H+ + Feruloyl-CoA  (cytosol)

3. 2-phenylacetamide amidohydrolase, EC 3.5.1.4
   H2O + H+ + 2-Phenylacetamide <-> NH3 + PACT  (cytosol)

4. (S)-3-hydroxyacyl-CoA:NAD+ oxidoreductase, EC 1.1.1.35
   NADH + H+ + 3-Oxoadipyl-CoA -> NAD + (3S)-3-Hydroxyadipyl-CoA  (cytosol)

Subsystem: Phenylalanine metabolism